# Glycerophospholipid metabolism - Burkholderia territorii
KEGG pathway btei00564
Organism: Burkholderia territorii (Prokaryotes > Bacteria > Betaproteobacteria > Burkholderia)
Derived from the reference map by orthology, which does not show that the pathway is active here.
Class: Metabolism > Lipid metabolism

Phosphatidylcholine (PC) biosynthesis, PE => PC (module M00091, complete in this genome):
1. Phosphatidylethanolamine => Phosphatidyl-N-methylethanolamine. S-Adenosyl-L-methionine + Phosphatidylethanolamine <=> S-Adenosyl-L-homocysteine + Phosphatidyl-N-methylethanolamine (R02056, EC 2.1.1.17). Catalysed by phosphatidylethanolamine/phosphatidyl-N-methylethanolamine N-methyltransferase: WS51_00830.
2. Phosphatidyl-N-methylethanolamine => Phosphatidyl-N-dimethylethanolamine. S-Adenosyl-L-methionine + Phosphatidyl-N-methylethanolamine <=> S-Adenosyl-L-homocysteine + Phosphatidyl-N-dimethylethanolamine (R03424, EC 2.1.1.71). Catalysed by phosphatidylethanolamine/phosphatidyl-N-methylethanolamine N-methyltransferase: WS51_00830.
3. Phosphatidyl-N-dimethylethanolamine => Phosphatidylcholine. S-Adenosyl-L-methionine + Phosphatidyl-N-dimethylethanolamine <=> S-Adenosyl-L-homocysteine + Phosphatidylcholine (R01320, EC 2.1.1.71). Catalysed by phosphatidylethanolamine/phosphatidyl-N-methylethanolamine N-methyltransferase: WS51_00830.

Phosphatidylethanolamine (PE) biosynthesis, PA => PS => PE (module M00093, complete in this genome):
1. Phosphatidate => CDP-diacylglycerol. CTP + Phosphatidate <=> Diphosphate + CDP-diacylglycerol (R01799, EC 2.7.7.41). Catalysed by phosphatidate cytidylyltransferase: WS51_17110, WS51_20410.
2. CDP-diacylglycerol => Phosphatidylserine. CDP-diacylglycerol + L-Serine <=> CMP + Phosphatidylserine (R01800, EC 2.7.8.8). Catalysed by CDP-diacylglycerol---serine O-phosphatidyltransferase: WS51_21685.
3. Phosphatidylserine => Phosphatidylethanolamine. Phosphatidylserine <=> Phosphatidylethanolamine + CO2 (R02055, EC 4.1.1.65). Catalysed by phosphatidylserine decarboxylase: WS51_21690, WS51_27105.

Further reactions:
1,2-Diacyl-sn-glycerol => Phosphatidate. ATP + 1,2-Diacyl-sn-glycerol <=> ADP + Phosphatidate (R02240, EC 2.7.1.107). Catalysed by diacylglycerol kinase (ATP): WS51_21740.
Phosphatidylcholine => Choline phosphate + 1,2-Diacyl-sn-glycerol. Phosphatidylcholine + H2O <=> 1,2-Diacyl-sn-glycerol + Choline phosphate (R01312, EC 3.1.4.3). Catalysed by phospholipase C: WS51_00975, WS51_01845, WS51_04975, WS51_05720, WS51_16100, WS51_25105, WS51_26155.
sn-Glycero-3-phosphocholine => sn-Glycerol 3-phosphate + Choline. sn-Glycero-3-phosphocholine + H2O <=> Choline + sn-Glycerol 3-phosphate (R01030, EC 3.1.4.46). Catalysed by glycerophosphoryl diester phosphodiesterase: WS51_04660, ugpQ (WS51_12435).
sn-Glycerol 3-phosphate <=> Glycerone phosphate. sn-Glycerol 3-phosphate + NAD+ <=> Glycerone phosphate + NADH + H+ (R00842, EC 1.1.1.94). Catalysed by glycerol-3-phosphate dehydrogenase (NAD(P)+): WS51_24620.
1-Acyl-sn-glycerol 3-phosphate => Phosphatidate. Phosphatidate + CoA <=> 1-Acyl-sn-glycerol 3-phosphate + Acyl-CoA (R02241, EC 2.3.1.51). Catalysed by 1-acyl-sn-glycerol-3-phosphate acyltransferase: WS51_14605, WS51_23895.
sn-Glycerol 3-phosphate <=> Glycerone phosphate. sn-Glycerol 3-phosphate + NADP+ <=> Glycerone phosphate + NADPH + H+ (R00844, EC 1.1.1.94). Catalysed by glycerol-3-phosphate dehydrogenase (NAD(P)+): WS51_24620.
sn-Glycerol 3-phosphate <=> Glycerone phosphate. sn-Glycerol 3-phosphate + FAD <=> Glycerone phosphate + FADH2 (R00848, EC 1.1.5.3). Catalysed by glycerol-3-phosphate dehydrogenase: WS51_23800; glycerol-3-phosphate dehydrogenase subunit C: WS51_02555.
sn-Glycerol 3-phosphate => 1-Acyl-sn-glycerol 3-phosphate. Acyl phosphate + sn-Glycerol 3-phosphate <=> 1-Acyl-sn-glycerol 3-phosphate + Orthophosphate (R12241, EC 2.3.1.275). Catalysed by acyl phosphate:glycerol-3-phosphate acyltransferase: WS51_23225.
Phosphatidylethanolamine => Ethanolamine phosphate + 1,2-Diacyl-sn-glycerol. Phosphatidylethanolamine + H2O <=> 1,2-Diacyl-sn-glycerol + Ethanolamine phosphate (R02052, EC 3.1.4.3). Catalysed by phospholipase C: WS51_00975, WS51_01845, WS51_04975, WS51_05720, WS51_16100, WS51_25105, WS51_26155.
Ethanolamine <=> Acetaldehyde. Ethanolamine <=> Acetaldehyde + Ammonia (R00749, EC 4.3.1.7). Catalysed by ethanolamine ammonia-lyase large subunit: WS51_11460; ethanolamine ammonia-lyase small subunit: WS51_11465.
sn-Glycero-3-phosphoethanolamine => Ethanolamine + sn-Glycerol 3-phosphate. sn-Glycero-3-phosphoethanolamine + H2O <=> Ethanolamine + sn-Glycerol 3-phosphate (R01470, EC 3.1.4.46). Catalysed by glycerophosphoryl diester phosphodiesterase: WS51_04660, ugpQ.
CDP-diacylglycerol => Phosphatidylglycerophosphate. CDP-diacylglycerol + sn-Glycerol 3-phosphate <=> CMP + Phosphatidylglycerophosphate (R01801, EC 2.7.8.5). Catalysed by CDP-diacylglycerol---glycerol-3-phosphate 3-phosphatidyltransferase: WS51_15970.
Phosphatidylglycerophosphate => Phosphatidylglycerol. Phosphatidylglycerophosphate + H2O <=> Phosphatidylglycerol + Orthophosphate (R02029, EC 3.1.3.27). Catalysed by phosphatidylglycerophosphatase A: WS51_13490.
Phosphatidylglycerol => 1,2-Diacyl-sn-glycerol + 1,2-Diacyl-sn-glycerol. Phosphatidylglycerol + H2O <=> 1,2-Diacyl-sn-glycerol + sn-Glycerol 3-phosphate (R02027, EC 3.1.4.3). Catalysed by phospholipase C: WS51_00975, WS51_01845, WS51_04975, WS51_05720, WS51_16100, WS51_25105, WS51_26155.
Phosphatidylglycerol => Cardiolipin. 2 Phosphatidylglycerol <=> Cardiolipin + Glycerol (R07390, EC 2.7.8.-). Catalysed by cardiolipin synthase A/B: WS51_20505, WS51_23990.
Phosphatidylglycerol => Cardiolipin. Phosphatidylglycerol + Phosphatidylethanolamine <=> Cardiolipin + Ethanolamine (R11062, EC 2.7.8.-). Catalysed by cardiolipin synthase C: WS51_02940, WS51_24120.

Modules complete in this genome:
Phosphatidylcholine (PC) biosynthesis, PE => PC (M00091)
Phosphatidylethanolamine (PE) biosynthesis, PA => PS => PE (M00093)
